A KEGG organism pathway
Organism: Suncus etruscus (white-toothed pygmy shrew) (Eukaryotes > Animals > Mammals > Eulipotyphla)
Projected from a reference pathway through KEGG orthologs, so not all of it need apply to this organism.

## Interactions and regulation (reference wiring, genes placed by orthology)
* Prostaglandin E2 activates PTGER2/PTGER4.
* PTGER2/PTGER4 activates GNAS/126013337 [GNAS].
* GNAS/126013337 [GNAS] activates ADCY1 group (ADCY1, ADCY2, ADCY3, ADCY4, ADCY5, ADCY6, ADCY7, ADCY8, ADCY9).
* ADCY1 group activates 3',5'-Cyclic AMP.
* 3',5'-Cyclic AMP activates PRKACB/PRKACA.
* PRKACB/PRKACA activates TRPV1 by phosphorylation.
* PRKACB/PRKACA indirectly activates TRPV4.
* PRKACB/PRKACA indirectly inhibits TRPM8.
* Serotonin activates HTR2C/HTR2B/HTR2A.
* HTR2C/HTR2B/HTR2A activates 126003511 [GNAQ].
* 126003511 [GNAQ] activates PLA2G4A group (PLA2G4A, PLA2G4B, PLA2G4D, PLA2G4F, PLA2G4E, PLA2G6) and PLCB1 group (PLCB1, PLCB3, PLCB4, PLCB2).
* PLA2G4A group activates Arachidonate.
* PLCB1 group activates D-myo-Inositol 1,4,5-trisphosphate and Diacylglycerol.
* D-myo-Inositol 1,4,5-trisphosphate activates ITPR1/ITPR2/ITPR3.
* Diacylglycerol activates PRKCE.
* PRKCE activates PPP1CA/PPP1CB/PPP1CC and TRPV1.
* PRKCE activates TRPA1 by phosphorylation.
* PPP1CA/PPP1CB/PPP1CC inhibits TRPM8 by dephosphorylation.
* KNG1 activates BDKRB1/BDKRB2.
* BDKRB1/BDKRB2 activates 126003511 [GNAQ].
* PLA2G4A group activates Arachidonate/(5Z,7E,9E,14Z,17Z)-Icosapentaenoate and Lysophospholipid.
* Arachidonate/(5Z,7E,9E,14Z,17Z)-Icosapentaenoate inhibits TRPM8.
* Lysophospholipid activates TRPM8.
* 5,6-EET/8,9-EET activates TRPV4.
* F2RL1 activates 126003511 [GNAQ].
* Diacylglycerol activates PRKCA group (PRKCA, PRKCB, PRKCG, PRKCD, PRKCE, PRKCH, PRKCQ).
* PRKCA group activates TRPV4 by phosphorylation.
* Histamine activates HRH1.
* HRH1 activates 126003511 [GNAQ].
* ATP activates P2RY2.
* P2RY2 activates 126003511 [GNAQ].
* Calcium cation activates PRKCE and TRPA1.
* 12(S)-HPETE activates TRPV1.
* H+ activates TRPV1 and ASIC1 group (ASIC1, ASIC2, ASIC3, ASIC4, ASIC5).
* Calcium cation activates TRPV1 and CALM1 group (CALM1, CALML4, CALM2, CALM3, 126001307 [CALM], 126013297 [CALM], 126013298 [CALM], 126031280 [CALM]).
* CALM1 group activates CAMK2A group (CAMK2A, CAMK2D, CAMK2G, CAMK2B).
* CAMK2A group activates TRPV1 by phosphorylation.
* Capsaicin activates TRPV1.
* 12(S)-HPETE/15(S)-HPETE/5(S)-HETE activates TRPV1.
* Phorbol activates TRPV4.
* IL1B activates IL1R1/126012158 [IL1RAP].
* IL1R1/126012158 [IL1RAP] indirectly activates MAP2K3/MAP2K6.
* MAP2K3/MAP2K6 activates MAPK14 group (MAPK14, MAPK13, MAPK11, MAPK12, MAPK9, MAPK10, MAPK8).
* MAPK14 group indirectly activates TRPV1.
* Resiniferatoxin activates TRPV1.
* N-Arachidonyldopamine activates TRPV1.
* Anandamide activates TRPV1.
* Ethanol activates TRPV1.
* IGF1 activates TRPV2.
* (-)-Menthol activates TRPM8.
* Icilin activates TRPM8.
* 1,8-Cineole activates TRPM8.
* Cinnamaldehyde activates TRPA1.
* Allyl isothiocyanate activates TRPA1.
* Allicin activates TRPA1.
* NGF activates NTRK1.
* NTRK1 activates PLCG1/PLCG2 and PIK3CD group (PIK3CD, PIK3CB, PIK3CA, PIK3R1, PIK3R3, PIK3R2).
* PIK3CD group activates PRKCD.
* PRKCD activates SRC.
* SRC activates TRPV1 by phosphorylation.
* TRPV1 indirectly activates TRPV1.
* PLCG1/PLCG2 activates Diacylglycerol and D-myo-Inositol 1,4,5-trisphosphate.
* PRKCE activates TRPV1 by phosphorylation.
* (+)-Camphor/(-)-Camphor activates TRPV3.
* 2-Aminoethyl diphenylborinate activates TRPV3.
* Icilin activates TRPA1.

## Genes
* 126011028: polyunsaturated fatty acid lipoxygenase ALOX12-like [K00458; EC 1.13.11.31]
* 126027317: LOW QUALITY PROTEIN: polyunsaturated fatty acid (12S)/(13S)-lipoxygenase, epidermal-type-like [K00458; EC 1.13.11.31]
* 126027412: polyunsaturated fatty acid lipoxygenase ALOX12-like [K00458; EC 1.13.11.31]
* PIK3CD (126011501): phosphatidylinositol 4,5-bisphosphate 3-kinase catalytic subunit delta isoform [K00922; EC 2.7.1.153]
* PIK3CB (126012035): phosphatidylinositol 4,5-bisphosphate 3-kinase catalytic subunit beta isoform [K00922; EC 2.7.1.153]
* PIK3CA (126012036): phosphatidylinositol 4,5-bisphosphate 3-kinase catalytic subunit alpha isoform [K00922; EC 2.7.1.153]
* PLCG1 (126017276): 1-phosphatidylinositol 4,5-bisphosphate phosphodiesterase gamma-1 isoform X1 [K01116; EC 3.1.4.11]
* 126001307: calmodulin-1-like [K02183]
* CALM1 (126003621): calmodulin-1 [K02183]
* 126013297: calmodulin-like protein 3 [K02183]
* 126013298: calmodulin-4-like [K02183]
* CALML4 (126015982): calmodulin-like protein 4 [K02183]
* CALM2 (126023953): calmodulin-2 [K02183]
* CALM3 (126028268): calmodulin-3 [K02183]
* 126031280: calmodulin-1-like [K02183]
* NGF (125997353): beta-nerve growth factor [K02582]
* PIK3R1 (126001552): LOW QUALITY PROTEIN: phosphatidylinositol 3-kinase regulatory subunit alpha [K02649]
* PIK3R3 (126011086): phosphatidylinositol 3-kinase regulatory subunit gamma isoform X1 [K02649]
* PIK3R2 (126030200): phosphatidylinositol 3-kinase regulatory subunit beta [K02649]
* PRKCA (126017297): protein kinase C alpha type [K02677; EC 2.7.11.13]
* NTRK1 (126020472): high affinity nerve growth factor receptor isoform X1 [K03176; EC 2.7.10.1]
* KNG1 (126011862): LOW QUALITY PROTEIN: kininogen-1 [K03898]
* BDKRB1 (126003591): B1 bradykinin receptor [K03915]
* BDKRB2 (126003583): B2 bradykinin receptor [K03916]
* HRH1 (125998055): histamine H1 receptor [K04149]
* HTR2C (125999516): 5-hydroxytryptamine receptor 2C [K04157]
* HTR2B (126002075): 5-hydroxytryptamine receptor 2B [K04157]
* HTR2A (126016231): 5-hydroxytryptamine receptor 2A isoform X1 [K04157]
* F2RL1 (126001873): proteinase-activated receptor 2 [K04234]
* PTGER2 (125999384): prostaglandin E2 receptor EP2 subtype [K04259]
* PTGER4 (126000028): prostaglandin E2 receptor EP4 subtype [K04261]
* P2RY2 (126018171): P2Y purinoceptor 2 [K04269]
* PRKACB (126005939): cAMP-dependent protein kinase catalytic subunit beta isoform X1 [K04345; EC 2.7.11.11]
* PRKACA (126030328): cAMP-dependent protein kinase catalytic subunit alpha [K04345; EC 2.7.11.11]
* IL1R1 (126024218): interleukin-1 receptor type 1 [K04386]
* MAP2K3 (126013729): dual specificity mitogen-activated protein kinase kinase 3 [K04432; EC 2.7.12.2]
* MAP2K6 (126008206): dual specificity mitogen-activated protein kinase kinase 6 [K04433; EC 2.7.12.2]
* MAPK9 (126015663): mitogen-activated protein kinase 9 isoform X1 [K04440; EC 2.7.11.24]
* MAPK10 (126032054): mitogen-activated protein kinase 10 isoform X1 [K04440; EC 2.7.11.24]
* MAPK8 (126033690): mitogen-activated protein kinase 8 isoform X1 [K04440; EC 2.7.11.24]
* MAPK14 (125996324): mitogen-activated protein kinase 14 isoform X1 [K04441; EC 2.7.11.24]
* MAPK13 (125996366): mitogen-activated protein kinase 13 [K04441; EC 2.7.11.24]
* MAPK11 (126006273): mitogen-activated protein kinase 11 [K04441; EC 2.7.11.24]
* MAPK12 (126006370): mitogen-activated protein kinase 12 [K04441; EC 2.7.11.24]
* CAMK2A (126006428): calcium/calmodulin-dependent protein kinase type II subunit alpha isoform X1 [K04515; EC 2.7.11.17]
* CAMK2D (126027880): calcium/calmodulin-dependent protein kinase type II subunit delta isoform X1 [K04515; EC 2.7.11.17]
* CAMK2G (126030871): calcium/calmodulin-dependent protein kinase type II subunit gamma isoform X1 [K04515; EC 2.7.11.17]
* CAMK2B (126031368): calcium/calmodulin-dependent protein kinase type II subunit beta isoform X1 [K04515; EC 2.7.11.17]
* IL1B (126024019): interleukin-1 beta [K04519]
* GNAS (126013317): LOW QUALITY PROTEIN: guanine nucleotide-binding protein G(s) subunit alpha [K04632]
* 126013337: neuroendocrine secretory protein 55-like [K04632]
* 126003511: guanine nucleotide-binding protein G(q) subunit alpha [K04634]
* 126012158: interleukin 1 receptor accessory protein [K04723]
* ASIC2 (126007947): LOW QUALITY PROTEIN: acid-sensing ion channel 2 [K04828]
* ASIC1 (126022496): acid-sensing ion channel 1 isoform X1 [K04829]
* ASIC3 (126008383): acid-sensing ion channel 3 [K04830]
* ASIC4 (126001114): acid-sensing ion channel 4 [K04831]
* ASIC5 (126003426): acid-sensing ion channel 5 [K04832]
* ITPR1 (125998103): inositol 1,4,5-trisphosphate receptor type 1 isoform X1 [K04958]
* ITPR2 (126022840): LOW QUALITY PROTEIN: inositol 1,4,5-trisphosphate receptor type 2 [K04959]
* ITPR3 (125996360): inositol 1,4,5-trisphosphate receptor type 3 [K04960]
* TRPV2 (126013813): transient receptor potential cation channel subfamily V member 2 [K04971]
* TRPV3 (126020760): LOW QUALITY PROTEIN: transient receptor potential cation channel subfamily V member 3 [K04972]
* TRPV4 (126000752): transient receptor potential cation channel subfamily V member 4 [K04973]
* TRPM8 (126002065): transient receptor potential cation channel subfamily M member 8 [K04983]
* TRPA1 (126020863): transient receptor potential cation channel subfamily A member 1 [K04984]
* TRPV1 (126020732): transient receptor potential cation channel subfamily V member 1 [K05222]
* IGF1 (126022310): insulin-like growth factor I isoform X1 [K05459]
* SRC (126017330): proto-oncogene tyrosine-protein kinase Src isoform X1 [K05704; EC 2.7.10.2]
* PLCB1 (126017277): 1-phosphatidylinositol 4,5-bisphosphate phosphodiesterase beta-1 isoform X1 [K05858; EC 3.1.4.11]
* PLCB3 (126017588): 1-phosphatidylinositol 4,5-bisphosphate phosphodiesterase beta-3 [K05858; EC 3.1.4.11]
* PLCB4 (126018105): 1-phosphatidylinositol 4,5-bisphosphate phosphodiesterase beta-4 isoform X1 [K05858; EC 3.1.4.11]
* PLCB2 (126024570): 1-phosphatidylinositol 4,5-bisphosphate phosphodiesterase beta-2 [K05858; EC 3.1.4.11]
* PLCG2 (126027269): 1-phosphatidylinositol 4,5-bisphosphate phosphodiesterase gamma-2 [K05859; EC 3.1.4.11]
* PRKCD (126013204): protein kinase C delta type [K06068; EC 2.7.11.13]
* PPP1CA (126019027): serine/threonine-protein phosphatase PP1-alpha catalytic subunit [K06269; EC 3.1.3.16]
* PPP1CB (126023861): LOW QUALITY PROTEIN: serine/threonine-protein phosphatase PP1-beta catalytic subunit [K06269; EC 3.1.3.16]
* PPP1CC (126031078): serine/threonine-protein phosphatase PP1-gamma catalytic subunit [K06269; EC 3.1.3.16]
* 125994861: cytochrome P450 2C25-like [K07413; EC 1.14.14.1]
* 125994862: cytochrome P450 2C19-like [K07413; EC 1.14.14.1]
* 125994864: cytochrome P450 2C21-like [K07413; EC 1.14.14.1]
* 126033411: cytochrome P450 2C19-like [K07413; EC 1.14.14.1]
* 126033848: cytochrome P450 2C19-like [K07413; EC 1.14.14.1]
* 126010975: cytochrome P450 2J2-like isoform X1 [K07418; EC 1.14.14.1, 1.14.14.73, 1.14.14.74, 1.14.14.75]
* 126010977: cytochrome P450 2J2-like [K07418; EC 1.14.14.1, 1.14.14.73, 1.14.14.74, 1.14.14.75]
* 126010978: cytochrome P450 2J2-like [K07418; EC 1.14.14.1, 1.14.14.73, 1.14.14.74, 1.14.14.75]
* 126010985: cytochrome P450 2J2-like [K07418; EC 1.14.14.1, 1.14.14.73, 1.14.14.74, 1.14.14.75]
* 126010986: cytochrome P450 2J2-like [K07418; EC 1.14.14.1, 1.14.14.73, 1.14.14.74, 1.14.14.75]
* 126011645: cytochrome P450 2J2-like [K07418; EC 1.14.14.1, 1.14.14.73, 1.14.14.74, 1.14.14.75]
* 126011409: cytochrome P450 4A11-like [K07425; EC 1.14.14.80]
* 126011411: cytochrome P450 4A11-like [K07425; EC 1.14.14.80]
* 126011413: cytochrome P450 4A11-like [K07425; EC 1.14.14.80]
* 126011415: cytochrome P450 4A11-like [K07425; EC 1.14.14.80]
* 126011416: cytochrome P450 4A11-like [K07425; EC 1.14.14.80]
* 126011427: cytochrome P450 4A11-like [K07425; EC 1.14.14.80]
* ADCY1 (126029834): adenylate cyclase type 1 [K08041; EC 4.6.1.1]
* ADCY2 (126000769): adenylate cyclase type 2 [K08042; EC 4.6.1.1]
* ADCY3 (126024026): adenylate cyclase type 3 [K08043; EC 4.6.1.1]
* ADCY4 (126001049): adenylate cyclase type 4 [K08044; EC 4.6.1.1]
* ADCY5 (126026247): adenylate cyclase type 5 [K08045; EC 4.6.1.1]
* ADCY6 (126022668): adenylate cyclase type 6 [K08046; EC 4.6.1.1]
* ADCY7 (126027080): adenylate cyclase type 7 [K08047; EC 4.6.1.1]
* ADCY8 (125997104): adenylate cyclase type 8 isoform X1 [K08048; EC 4.6.1.1]
* ADCY9 (126001221): adenylate cyclase type 9 [K08049; EC 4.6.1.1]
* PLA2G4A (126014260): cytosolic phospholipase A2 [K16342; EC 3.1.1.4]
* PLA2G4B (126020067): cytosolic phospholipase A2 beta [K16342; EC 3.1.1.4]
* PLA2G4D (126020108): cytosolic phospholipase A2 delta [K16342; EC 3.1.1.4]
* PLA2G4F (126020233): cytosolic phospholipase A2 zeta [K16342; EC 3.1.1.4]
* PLA2G4E (126020234): cytosolic phospholipase A2 epsilon [K16342; EC 3.1.1.4]
* PLA2G6 (126006213): 85/88 kDa calcium-independent phospholipase A2 isoform X1 [K16343; EC 3.1.1.4]
* PRKCE (126023927): protein kinase C epsilon type isoform X1 [K18050; EC 2.7.11.13]
* PRKCH (126004130): protein kinase C eta type [K18051; EC 2.7.11.13]
* PRKCQ (126013283): protein kinase C theta type [K18052; EC 2.7.11.13]
* PRKCB (126030861): protein kinase C beta type isoform X1 [K19662; EC 2.7.11.13]
* PRKCG (126027978): protein kinase C gamma type [K19663; EC 2.7.11.13]

This pathway is Inflammatory mediator regulation of TRP channels - Suncus etruscus (white-toothed pygmy shrew).
KEGG pathway setr04750
Class: Organismal Systems > Sensory system

The TRP channels that exhibit a unique response to temperature have been given the name thermo-TRPs. Among all thermo- TRP channels, TRPV1-4, TRPM8, and TRPA1 are expressed in subsets of nociceptive dorsal root ganglion (DRG) neuron cell bodies including their peripheral and central projections. These channels can be modulated indirectly by inflammatory mediators such as PGE2, bradykinin, ATP, NGF, and proinflammatory cytokines that are generated during tissue injury. While the noxious heat receptor TRPV1 is sensitized (that is, their excitability can be increased) by post-translational modifications upon activation of G-protein coupled receptors (GPCRs) or tyrosine kinase receptors, the receptors for inflammatory mediators, the same action appears to mainly desensitize TRPM8, the main somatic innocuous cold sensor. This aforementioned sensitization could allow the receptor to become active at body temperature, so it not only contributes toward thermal hypersensitivity but also is possibly a substrate for ongoing persistent pain.
